AMP biosynthesis via de novo pathway in Lacticaseibacillus rhamnosus GG

Class: Purine metabolism. Proteins placed by automatic annotation (unreviewed entries).

Sub-pathway: AMP from IMP
Step 1 of 2: adenylosuccinate synthase (EC 6.3.4.4). Genes: purA (LRHM_0133, A0A7S7FLW4)
  IMP + L-aspartate + GTP = N(6)-(1,2-dicarboxyethyl)-AMP + GDP + phosphate + 2 H(+) [RHEA:15753]
Step 2 of 2: adenylosuccinate lyase (EC 4.3.2.2). Genes: LRHM_1031 (A0A7S7JGE4)
  (2S)-2-[5-amino-1-(5-phospho-beta-D-ribosyl)imidazole-4-carboxamido]succinate = 5-amino-1-(5-phospho-beta-D-ribosyl)imidazole-4-carboxamide + fumarate [RHEA:23920]
  N(6)-(1,2-dicarboxyethyl)-AMP = fumarate + AMP [RHEA:16853]
